MapMan bin: RNA processing > organelle machinery > pre-mRNA splicing
Species: Marchantia polymorpha
Database: MapMan bin assignment (PLAZA 5.0)
Identifier: 16.11.4
Parent bin: RNA processing > organelle machinery
Child terms with annotated genes: RNA processing > organelle machinery > pre-mRNA splicing > plastidial RNA splicing (9); RNA processing > organelle machinery > pre-mRNA splicing > mitochondrial RNA splicing (3)

RNA processing > organelle machinery > pre-mRNA splicing > plastidial RNA splicing (9):
Mapoly0001s0497, Mapoly0002s0168, Mapoly0002s0203, Mapoly0005s0153, Mapoly0022s0123, Mapoly0036s0055, Mapoly0039s0077, Mapoly0098s0053, Mapoly0141s0032

RNA processing > organelle machinery > pre-mRNA splicing > mitochondrial RNA splicing (3):
- Mapoly0026s0073
- Mapoly0031s0027
- Mapoly0039s0077
